MapMan bin: Protein biosynthesis > ribosome biogenesis > rRNA biosynthesis > rRNA processing factor (APUM23)
Species: Zea mays
Database: MapMan bin assignment (PLAZA 5.0)
Identifier: 17.1.1.3
Parent bin: Protein biosynthesis > ribosome biogenesis > rRNA biosynthesis

Genes assigned to this bin (1):
- LOC100383838 (Pumilio homolog 23)
